Pathway: Terpenoid backbone biosynthesis - Bradyrhizobium canariense
KEGG pathway bcan00900
Organism: Bradyrhizobium canariense (Prokaryotes > Bacteria > Alphaproteobacteria > Bradyrhizobium)
Projected from a reference pathway through KEGG orthologs, so not all of it need apply to this organism.
Class: Metabolism > Metabolism of terpenoids and polyketides

Terpenoids, also known as isoprenoids, are a large class of natural products consisting of isoprene (C5) units. There are two biosynthetic pathways, the mevalonate pathway and the non-mevalonate pathway or the MEP/DOXP pathway, for the terpenoid building blocks: isopentenyl diphosphate (IPP) and dimethylallyl diphosphate (DMAPP). The action of prenyltransferases then generates higher-order building blocks: geranyl diphosphate (GPP), farsenyl diphosphate (FPP), and geranylgeranyl diphosphate (GGPP), which are the precursors of monoterpenoids (C10), sesquiterpenoids (C15), and diterpenoids (C20), respectively. Condensation of these building blocks gives rise to the precursors of sterols (C30) and carotenoids (C40). The MEP/DOXP pathway is absent in higher animals and fungi, but in green plants the MEP/DOXP and mevalonate pathways co-exist in separate cellular compartments. The MEP/DOXP pathway, operating in the plastids, is responsible for the formation of essential oil monoterpenes and linalyl acetate, some sesquiterpenes, diterpenes, and carotenoids and phytol. The mevalonate pathway, operating in the cytosol, gives rise to triterpenes, sterols, and most sesquiterpenes.

C5 isoprenoid biosynthesis, non-mevalonate pathway (module M00096, partly present)
Step 1: D-Glyceraldehyde 3-phosphate + Pyruvate <=> 1-Deoxy-D-xylulose 5-phosphate. Pyruvate + D-Glyceraldehyde 3-phosphate <=> 1-Deoxy-D-xylulose 5-phosphate + CO2 (R05636, EC 2.2.1.7). Catalysed by 1-deoxy-D-xylulose-5-phosphate synthase: dxs (BcanWSM471_12435).
Step 2: 1-Deoxy-D-xylulose 5-phosphate => 2-C-Methyl-D-erythritol 4-phosphate. 2-C-Methyl-D-erythritol 4-phosphate + NADP+ <=> 1-Deoxy-D-xylulose 5-phosphate + NADPH + H+ (R05688, EC 1.1.1.267). Catalysed by 1-deoxy-D-xylulose-5-phosphate reductoisomerase: dxr (BcanWSM471_21655).
Step 3: 2-C-Methyl-D-erythritol 4-phosphate => 4-(Cytidine 5'-diphospho)-2-C-methyl-D-erythritol. 2-C-Methyl-D-erythritol 4-phosphate + CTP <=> 4-(Cytidine 5'-diphospho)-2-C-methyl-D-erythritol + Diphosphate (R05633, EC 2.7.7.60). Catalysed by 2-C-methyl-D-erythritol 4-phosphate cytidylyltransferase / 2-C-methyl-D-erythritol 2,4-cyclodiphosphate synthase: BcanWSM471_20175.
Step 4: 4-(Cytidine 5'-diphospho)-2-C-methyl-D-erythritol => 2-Phospho-4-(cytidine 5'-diphospho)-2-C-methyl-D-erythritol. 4-(Cytidine 5'-diphospho)-2-C-methyl-D-erythritol + ATP <=> 2-Phospho-4-(cytidine 5'-diphospho)-2-C-methyl-D-erythritol + ADP (R05634, EC 2.7.1.148). Catalysed by 4-diphosphocytidyl-2-C-methyl-D-erythritol kinase: BcanWSM471_11710.
Step 5: 2-Phospho-4-(cytidine 5'-diphospho)-2-C-methyl-D-erythritol => 2-C-Methyl-D-erythritol 2,4-cyclodiphosphate. 2-Phospho-4-(cytidine 5'-diphospho)-2-C-methyl-D-erythritol <=> 2-C-Methyl-D-erythritol 2,4-cyclodiphosphate + CMP (R05637, EC 4.6.1.12). Catalysed by 2-C-methyl-D-erythritol 4-phosphate cytidylyltransferase / 2-C-methyl-D-erythritol 2,4-cyclodiphosphate synthase: BcanWSM471_20175.
Step 6: 2-C-Methyl-D-erythritol 2,4-cyclodiphosphate => 1-Hydroxy-2-methyl-2-butenyl 4-diphosphate. 2-C-Methyl-D-erythritol 2,4-cyclodiphosphate + 2 Reduced ferredoxin <=> 1-Hydroxy-2-methyl-2-butenyl 4-diphosphate + H2O + 2 Oxidized ferredoxin (R08689, EC 1.17.7.1). Catalysed by (E)-4-hydroxy-3-methylbut-2-enyl-diphosphate synthase: ispG (BcanWSM471_36150). Alternatively: 1-Hydroxy-2-methyl-2-butenyl 4-diphosphate + H2O + Oxidized flavodoxin <=> 2-C-Methyl-D-erythritol 2,4-cyclodiphosphate + Reduced flavodoxin (R10859, EC 1.17.7.3). Catalysed by (E)-4-hydroxy-3-methylbut-2-enyl-diphosphate synthase: ispG.
Step 7: 1-Hydroxy-2-methyl-2-butenyl 4-diphosphate => Isopentenyl diphosphate. 1-Hydroxy-2-methyl-2-butenyl 4-diphosphate + 2 Reduced ferredoxin + 2 H+ <=> Isopentenyl diphosphate + 2 Oxidized ferredoxin + H2O (R05884, EC 1.17.7.4). Catalysed by 4-hydroxy-3-methylbut-2-en-1-yl diphosphate reductase: ispH (BcanWSM471_14320), ispH (BcanWSM471_34505).
Step 8: Isopentenyl diphosphate <=> Dimethylallyl diphosphate. Reaction R01123. No gene is listed for this step.

C10-C20 isoprenoid biosynthesis, bacteria (module M00364, partly present)
Step 1: Dimethylallyl diphosphate + Isopentenyl diphosphate => Geranyl diphosphate. Dimethylallyl diphosphate + Isopentenyl diphosphate <=> Diphosphate + Geranyl diphosphate (R01658, EC 2.5.1.1). Catalysed by farnesyl diphosphate synthase: BcanWSM471_07680, BcanWSM471_36100; geranylgeranyl diphosphate synthase, type II: BcanWSM471_03925.
Step 2: Geranyl diphosphate + Isopentenyl diphosphate => trans,trans-Farnesyl diphosphate. Geranyl diphosphate + Isopentenyl diphosphate <=> Diphosphate + trans,trans-Farnesyl diphosphate (R02003, EC 2.5.1.10). Catalysed by farnesyl diphosphate synthase: BcanWSM471_07680, BcanWSM471_36100; geranylgeranyl diphosphate synthase, type II: BcanWSM471_03925.
Step 3: trans,trans-Farnesyl diphosphate + Isopentenyl diphosphate => Geranylgeranyl diphosphate. trans,trans-Farnesyl diphosphate + Isopentenyl diphosphate <=> Diphosphate + Geranylgeranyl diphosphate (R02061, EC 2.5.1.29). Catalysed by geranylgeranyl diphosphate synthase, type II: BcanWSM471_03925.

Further reactions
- Acetyl-CoA <=> Acetoacetyl-CoA. 2 Acetyl-CoA <=> CoA + Acetoacetyl-CoA (R00238, EC 2.3.1.16, 2.3.1.9). Catalysed by acetyl-CoA C-acetyltransferase: BcanWSM471_02770, BcanWSM471_04975, BcanWSM471_11185, BcanWSM471_13975, BcanWSM471_16980, BcanWSM471_17120, BcanWSM471_22845, BcanWSM471_23615, BcanWSM471_27385, BcanWSM471_05835, BcanWSM471_08270, BcanWSM471_32425.
- 1-Hydroxy-2-methyl-2-butenyl 4-diphosphate => Dimethylallyl diphosphate. Dimethylallyl diphosphate + 2 Oxidized ferredoxin + H2O <=> 1-Hydroxy-2-methyl-2-butenyl 4-diphosphate + 2 Reduced ferredoxin + 2 H+ (R08210, EC 1.17.7.4). Catalysed by 4-hydroxy-3-methylbut-2-en-1-yl diphosphate reductase: ispH.
- trans,trans-Farnesyl diphosphate => di-trans,poly-cis-Undecaprenyl diphosphate. trans,trans-Farnesyl diphosphate + 8 Isopentenyl diphosphate <=> di-trans,poly-cis-Undecaprenyl diphosphate + 8 Diphosphate (R06447, EC 2.5.1.31). Catalysed by undecaprenyl diphosphate synthase: BcanWSM471_21665, BcanWSM471_36450.
- trans,trans-Farnesyl diphosphate => all-trans-Octaprenyl diphosphate. trans,trans-Farnesyl diphosphate + 5 Isopentenyl diphosphate <=> all-trans-Octaprenyl diphosphate + 5 Diphosphate (R09248, EC 2.5.1.90). Catalysed by octaprenyl-diphosphate synthase: BcanWSM471_11735.

Compounds on the reference map, across all species
Pyruvate; Acetyl-CoA; D-Glyceraldehyde 3-phosphate; Isopentenyl diphosphate; Dimethylallyl diphosphate; Acetoacetyl-CoA; Geranyl diphosphate; Geranylgeranyl diphosphate; (S)-3-Hydroxy-3-methylglutaryl-CoA; (R)-Mevalonate; trans,trans-Farnesyl diphosphate; (R)-5-Phosphomevalonate; (2E,6E)-Farnesol; (R)-5-Diphosphomevalonate; all-trans-Hexaprenyl diphosphate; cis-1,4-Polyisoprene; 2-trans,6-trans-Farnesal; all-trans-Nonaprenyl diphosphate; all-trans-Octaprenyl diphosphate; all-trans-Heptaprenyl diphosphate; Protein C-terminal S-farnesyl-L-cysteine; di-trans,poly-cis-Undecaprenyl diphosphate; Protein C-terminal S-farnesyl-L-cysteine methyl ester; Phytyl diphosphate; ditrans,polycis-Polyprenyl diphosphate; Polyprenol; 2-C-Methyl-D-erythritol 4-phosphate; 4-(Cytidine 5'-diphospho)-2-C-methyl-D-erythritol; 2-Phospho-4-(cytidine 5'-diphospho)-2-C-methyl-D-erythritol; 1-Deoxy-D-xylulose 5-phosphate; 2-C-Methyl-D-erythritol 2,4-cyclodiphosphate; 1-Hydroxy-2-methyl-2-butenyl 4-diphosphate; Isoprene; 2-cis,6-trans-Farnesyl diphosphate; all-trans-Decaprenyl diphosphate; trans,octacis-Decaprenyl diphosphate; Farnesylcysteine; 2-cis,6-cis-Farnesyl diphosphate; tritrans,heptacis-Undecaprenyl diphosphate; trans,polycis-Polyprenyl diphosphate; S-Farnesyl protein; trans,trans-Farnesyl phosphate; Isopentenyl phosphate; (R)-Mevalonate 3-phosphate; (R)-Mevalonate 3,5-bisphosphate; trans-Anhydromevalonate 5-phosphate

Related pathways
- Glycolysis / Gluconeogenesis; Ubiquinone and other terpenoid-quinone biosynthesis; Cysteine and methionine metabolism; Carotenoid biosynthesis; Sesquiterpenoid and triterpenoid biosynthesis
